Tricarboxylic acid cycle in Ruegeria halocynthiae

Class: Carbohydrate metabolism. Proteins placed by automatic annotation (unreviewed entries).

Sub-pathway: isocitrate from oxaloacetate
Step 1 of 2: citrate synthase (unknown stereospecificity) (EC 2.3.3.16); citrate (Si)-synthase (EC 2.3.3.1). Genes: SAMN05444358_101650 (A0A1H2T062)
  oxaloacetate + acetyl-CoA + H2O = citrate + CoA + H(+) [RHEA:16845]
Step 2 of 2: aconitate hydratase (EC 4.2.1.3); 2-methylisocitrate dehydratase (EC 4.2.1.99). Genes: SAMN05444358_101352 (A0A1H2S452)
  citrate = D-threo-isocitrate [RHEA:10336]
  (2S,3R)-3-hydroxybutane-1,2,3-tricarboxylate = 2-methyl-cis-aconitate + H2O [RHEA:17941]

Sub-pathway: succinate from succinyl-CoA (ligase route)
Step 1 of 1: succinate--CoA ligase (ADP-forming) (EC 6.2.1.5); succinate--CoA ligase (GDP-forming) (EC 6.2.1.4). Genes: sucD (SAMN05444358_103135, A0A1H2ZAR1), sucD (SAMN05444358_11228, A0A1H3ETT7)
  succinate + ATP + CoA = succinyl-CoA + ADP + phosphate [RHEA:17661]
  GTP + succinate + CoA = succinyl-CoA + GDP + phosphate [RHEA:22120]
Step 1 of 1: succinate--CoA ligase (ADP-forming) (EC 6.2.1.5); succinate--CoA ligase (GDP-forming) (EC 6.2.1.4); malate--CoA ligase (EC 6.2.1.9). Genes: sucC (SAMN05444358_103133, A0A1H2Z8H5), sucC (SAMN05444358_11229, A0A1H3ERK4)
  succinate + ATP + CoA = succinyl-CoA + ADP + phosphate [RHEA:17661]
  GTP + succinate + CoA = succinyl-CoA + GDP + phosphate [RHEA:22120]
  (S)-malate + ATP + CoA = (S)-malyl-CoA + ADP + phosphate [RHEA:26193]

Sub-pathway: fumarate from succinate (eukaryal route)
Step 1 of 1: succinate dehydrogenase (EC 1.3.5.1). Genes: SAMN05444358_103121 (A0A1H2Z8U5), SAMN05444358_103120 (A0A1H2Z945)
  a quinone + succinate = fumarate + a quinol [RHEA:40523]

Sub-pathway: (S)-malate from fumarate
Step 1 of 1: fumarate hydratase (EC 4.2.1.2). Genes: fumC (SAMN05444358_101842, A0A1H2TLI4)
  (S)-malate = fumarate + H2O [RHEA:12460]

Not placed at a step:
Other members. Genes: SAMN05444358_1011760 (A0A1H2WDT1), SAMN05444358_103122 (A0A1H2Z7Y2)
